Pathway: alpha-Linolenic acid metabolism - Sphingobacteriaceae bacterium GW460-11-11-14-LB5
KEGG pathway sbx00592
Organism: Sphingobacteriaceae bacterium GW460-11-11-14-LB5 (Prokaryotes > Bacteria > Bacteroidota > unclassified Sphingobacteriaceae)
The steps and any description are KEGG's general ones. This genome's genes are matched to them by orthology.
Class: Metabolism > Lipid metabolism

[Reactions]
3-Oxo-OPC8-CoA => OPC6-CoA. OPC6-CoA + Acetyl-CoA <=> CoA + 3-Oxo-OPC8-CoA (R07891, EC 2.3.1.16). Catalysed by acetyl-CoA acyltransferase: CA265_17585.
3-Oxo-OPC6-CoA => OPC4-CoA. OPC4-CoA + Acetyl-CoA <=> CoA + 3-Oxo-OPC6-CoA (R07895, EC 2.3.1.16). Catalysed by acetyl-CoA acyltransferase: CA265_17585.
3-Oxo-OPC4-CoA => (+)-7-Isojasmonic acid CoA. (+)-7-Isojasmonic acid CoA + Acetyl-CoA <=> CoA + 3-Oxo-OPC4-CoA (R07899, EC 2.3.1.16). Catalysed by acetyl-CoA acyltransferase: CA265_17585.
